TRNA-queuosine biosynthesis in Flavobacterium hydrocarbonoxydans

Class: tRNA modification. Proteins placed by automatic annotation (unreviewed entries).

Member: tRNA-guanosine(34) preQ1 transglycosylase (EC 2.4.2.29). Genes: tgt (GON26_20955, A0A6I4P0T8)
  7-aminomethyl-7-carbaguanine + guanosine(34) in tRNA = 7-aminomethyl-7-carbaguanosine(34) in tRNA + guanine [RHEA:24104]
Member: S-adenosylmethionine:tRNA ribosyltransferase-isomerase (EC 2.4.99.17). Genes: queA (GON26_03340, A0A6I4NFP8)
  7-aminomethyl-7-carbaguanosine(34) in tRNA + S-adenosyl-L-methionine = epoxyqueuosine(34) in tRNA + adenine + L-methionine + 2 H(+) [RHEA:32155]
Member: epoxyqueuosine reductase (EC 1.17.99.6). Genes: queG (GON26_14760, A0A6I4NX53)
  epoxyqueuosine(34) in tRNA + AH2 = queuosine(34) in tRNA + A + H2O [RHEA:32159]
